Carbohydrate-active enzymes of one genome, by CAZy family (locus or protein name [GenBank protein]).
Glycoside Hydrolases (GH) in 10 proteins; GlycosylTransferases (GT) in 23 proteins; Carbohydrate Esterases (CE) in 5 proteins; Carbohydrate-Binding Modules (CBM) in 11 proteins

GH13 (1): NP781_00795 [UUV25184.1]
GH25 (1): NP781_14410 [UUV23078.1]
GH73 (2): NP781_00255 [UUV25082.1]; NP781_00380 [UUV25106.1]
GH73+CBM50 (1): NP781_07075 [UUV26359.1]
GH170 (1): NP781_14765 [UUV23145.1]
GHnc (2): NP781_12740 [UUV27358.1]; NP781_20950 [UUV24231.1]
GT2 (8): NP781_13175 [UUV27434.1]; NP781_17295 [UUV23572.1]; NP781_02795 [UUV25563.1]; NP781_18140 [UUV23727.1]; NP781_11705 [UUV27173.1]; NP781_24825 [UUV24913.1]; NP781_23365 [UUV24651.1]; NP781_10210 [UUV26919.1]
GT4 (6): NP781_13170 [UUV27433.1]; NP781_02780 [UUV25560.1]; NP781_05400 (BshA) [UUV26055.1]; NP781_17400 [UUV23590.1]; NP781_02785 [UUV25561.1]; NP781_00285 [UUV25088.1]
GT26 (1): NP781_00250 [UUV25081.1]
GT51 (3): NP781_16120 [UUV23395.1]; NP781_17000 [UUV23517.1]; NP781_25310 [UUV25005.1]
GT119 (4): NP781_25135 [UUV24975.1]; NP781_20145 [UUV24076.1]; NP781_01805 (FtsW) [UUV25379.1]; NP781_01580 [UUV25335.1]
GTnc (1): NP781_24800 [UUV24908.1]
CE4 (4): NP781_11935 [UUV27211.1]; NP781_20980 [UUV24237.1]; NP781_18725 [UUV23820.1]; NP781_24685 [UUV24887.1]
CE9 (1): NP781_07455 (NagA) [UUV26428.1]
CBM50 (6): NP781_05910 [UUV26148.1]; NP781_22455 [UUV24512.1]; NP781_19190 [UUV23909.1]; NP781_24480 [UUV24846.1]; NP781_05690 [UUV26107.1]; NP781_04160 [UUV25816.1]
CBM50+CBM50 (2): NP781_00415 [UUV25113.1]; NP781_22200 [UUV24464.1]
CBM50+CBM50+CBM50+GH18 (1): NP781_15755 [UUV23328.1]
CBM50+CBM50+GH18 (1): NP781_19770 [UUV27572.1]

Name of this entry: Lysinibacillus sp. FN11.